MapMan bin: Protein modification > phosphorylation > protein tyrosine phosphatase (PTP) superfamily > atypical PTP phosphatase (PFA-DSP)
Species: Zostera marina
Database: MapMan bin assignment (PLAZA 5.0)
Identifier: 18.4.24.4
Parent bin: Protein modification > phosphorylation > protein tyrosine phosphatase (PTP) superfamily

Genes assigned to this bin (3):
- Zosma05g29850
- Zosma03g04750
- Zosma04g01540
